A KEGG organism pathway
Organism: Terricaulis silvestris (Prokaryotes > Bacteria > Alphaproteobacteria > Terricaulis)
Derived from the reference map by orthology, which does not show that the pathway is active here.

## Reactions
  L-Proline => L-Prolyl-[pcp]. L-Proline + Peptidyl-carrier protein + ATP <=> L-Prolyl-[pcp] + AMP + Diphosphate (R06746, EC 6.2.1.53). Catalysed by L-proline---[L-prolyl-carrier protein] ligase: ppsD (DSM104635_00866).
  L-Prolyl-[pcp] => Pyrrole-2-carbonyl-[pcp]. L-Prolyl-[pcp] + 2 Electron-transferring flavoprotein <=> Pyrrole-2-carbonyl-[pcp] + 2 Reduced electron-transferring flavoprotein (R06747, EC 1.3.8.14). Catalysed by L-prolyl-PCP dehydrogenase: acdA_5 (DSM104635_00867).
  Malonyl-CoA => Dodecanoyl-[acyl-carrier protein]. Malonyl-CoA + Acetyl-CoA <=> Dodecanoyl-[acyl-carrier protein] (R11671). Catalysed by 3-oxoacyl-[acyl-carrier protein] reductase: fabG_5 (DSM104635_02320), fabG_7 (DSM104635_03010); enoyl-[acyl-carrier protein] reductase I: fabI (DSM104635_03971); [acyl-carrier-protein] S-malonyltransferase: fenF (DSM104635_02323).

The pathway described above: Prodigiosin biosynthesis - Terricaulis silvestris
KEGG pathway tsv00333
Class: Metabolism > Biosynthesis of other secondary metabolites

Prodiginines are red-pigmented natural antibiotics that are produced as secondary metabolites and have received renewed attention because of potential clinical interests. In Serratia sp. or actinomycetes such as Streptomyces coelicolor, the tripyrrole molecules of prodigiosin and undecylprodigiosin are formed by the condensation of 4-methoxy-2,2'-bipyrrole-5-carbaldehyde and either 2-methyl-3-n-amyl-pyrrole or 2-undecylpyrrole. The Serratia pig gene cluster and the Streptomyces red gene cluster responsible for these biosynthesis pathways have been identified.
